Pentose phosphate pathway in Gallibacterium genomosp. 2

Class: Carbohydrate degradation. Proteins placed by automatic annotation (unreviewed entries).

Sub-pathway: D-ribose 5-phosphate from D-ribulose 5-phosphate (non-oxidative stage)
Step 1 of 1: ribose-5-phosphate isomerase (EC 5.3.1.6). Genes: rpiA (P375_10615, A0A0A2XYA0)
  aldehydo-D-ribose 5-phosphate = D-ribulose 5-phosphate [RHEA:14657]

Sub-pathway: D-glyceraldehyde 3-phosphate and beta-D-fructose 6-phosphate from D-ribose 5-phosphate and D-xylulose 5-phosphate (non-oxidative stage)
Step 2 of 3: transaldolase (EC 2.2.1.2). Genes: tal (P375_10770, A0A0A2XY20)
  D-sedoheptulose 7-phosphate + D-glyceraldehyde 3-phosphate = D-erythrose 4-phosphate + beta-D-fructose 6-phosphate [RHEA:17053]

Sub-pathway: D-ribulose 5-phosphate from D-glucose 6-phosphate (oxidative stage)
Step 1 of 3: glucose-6-phosphate dehydrogenase (NADP(+)) (EC 1.1.1.49); glucose-6-phosphate dehydrogenase [NAD(P)(+)] (EC 1.1.1.363). Genes: zwf (P375_11095, A0A0A2XD15)
  D-glucose 6-phosphate + NADP(+) = 6-phospho-D-glucono-1,5-lactone + NADPH + H(+) [RHEA:15841]
Step 2 of 3: 6-phosphogluconolactonase (EC 3.1.1.31). Genes: pgl (P375_11090, A0A0A2XG80)
  6-phospho-D-glucono-1,5-lactone + H2O = 6-phospho-D-gluconate + H(+) [RHEA:12556]
Step 3 of 3: phosphogluconate dehydrogenase (NADP(+)-dependent, decarboxylating) (EC 1.1.1.44). Genes: P375_11075 (A0A0A2XXN9)
  6-phospho-D-gluconate + NADP(+) = D-ribulose 5-phosphate + CO2 + NADPH [RHEA:10116]
